# C5-Branched dibasic acid metabolism - Campylobacter rectus
KEGG pathway crx00660
Organism: Campylobacter rectus (Prokaryotes > Bacteria > Campylobacterota > Campylobacter)
Projected from a reference pathway through KEGG orthologs, so not all of it need apply to this organism.
Class: Metabolism > Carbohydrate metabolism

Isoleucine biosynthesis, pyruvate => 2-oxobutanoate (module M00535, partly present)
(1) Pyruvate => (R)-2-Methylmalate. Reaction R07399. No gene is listed for this step.
(2) (R)-2-Methylmalate <=> 2-Methylmaleate. (R)-2-Methylmalate <=> 2-Methylmaleate + H2O (R03896, EC 4.2.1.35). Catalysed by 3-isopropylmalate/(R)-2-methylmalate dehydratase large subunit: leuC (CRECT_0206); 3-isopropylmalate/(R)-2-methylmalate dehydratase small subunit: leuD (CRECT_1086).
(3) 2-Methylmaleate <=> D-erythro-3-Methylmalate. 2-Methylmaleate + H2O <=> D-erythro-3-Methylmalate (R03898, EC 4.2.1.35). Catalysed by 3-isopropylmalate/(R)-2-methylmalate dehydratase large subunit: leuC; 3-isopropylmalate/(R)-2-methylmalate dehydratase small subunit: leuD.
(4) D-erythro-3-Methylmalate <=> 2-Oxobutanoate. 2-Oxobutanoate + CO2 + NADH + H+ <=> D-erythro-3-Methylmalate + NAD+ (R00994, EC 1.1.1.85). Catalysed by 3-isopropylmalate dehydrogenase: leuB (CRECT_1087).

Further reactions
Pyruvate => (S)-2-Acetolactate. (S)-2-Acetolactate + CO2 <=> 2 Pyruvate (R00226, EC 2.2.1.6). Catalysed by acetolactate synthase I/II/III large subunit: ilvI (CRECT_1155); acetolactate synthase I/III small subunit: ilvH (CRECT_1154).
